Phosphatidylglycerol biosynthesis in Intestinimonas butyriciproducens

Class: Phospholipid metabolism. Proteins placed by automatic annotation (unreviewed entries).

Sub-pathway: phosphatidylglycerol from CDP-diacylglycerol
Step 1 of 2: CDP-diacylglycerol--glycerol-3-phosphate 1-phosphatidyltransferase (EC 2.7.8.5). Genes: IB211_02264c (A0A0S2W5S8)
  a CDP-1,2-diacyl-sn-glycerol + sn-glycerol 3-phosphate = a 1,2-diacyl-sn-glycero-3-phospho-(1'-sn-glycero-3'-phosphate) + CMP + H(+) [RHEA:12593]
